# O-Antigen repeat unit biosynthesis - Leclercia adecarboxylata
KEGG pathway lax00542
Organism: Leclercia adecarboxylata (Prokaryotes > Bacteria > Enterobacteria > Leclercia)
Projected from a reference pathway through KEGG orthologs, so not all of it need apply to this organism.
Class: Metabolism > Glycan biosynthesis and metabolism

[Genes]
APT61_00850: UDP-phosphate N-acetylglucosaminyl 1-phosphate transferase [K02851; EC 2.7.8.33, 2.7.8.35]
